tRNA modification in Aster yellows witches-broom phytoplasma AYWB

Genome GCF_000012225.1 (Mycoplasmota); 18 of 67 orthologous groups present.

- MiaA, tRNA A37 N6-isopentenylltransferase MiaA (COG0324; EC 2.5.1.75): AYWB_RS02125 (WP_011412727.1, 291 aa)
- TsaB, tRNA A37 threonylcarbamoyladenosine modification protein TsaB (COG1214): AYWB_RS01165 (WP_011412534.1, 196 aa)
- TsaC, tRNA A37 threonylcarbamoyladenosine synthetase subunit TsaC/SUA5/YrdC (COG0009; EC 2.7.7.87): AYWB_RS00045 (WP_011412293.1, 196 aa)
- TsaE, tRNA A37 threonylcarbamoyladenosine biosynthesis protein TsaE (COG0802): AYWB_RS01170 (WP_011412535.1, 162 aa)
- TrmD, tRNA G37 N-methylase TrmD (COG0336; EC 2.1.1.228): AYWB_RS01500 (WP_011412588.1, 242 aa)
- MnmA, tRNA U34 2-thiouridine synthase MnmA/TrmU, contains the PP-loop ATPase domain (COG0482; EC 2.8.1.13): AYWB_RS02940 (WP_274376791.1, 390 aa)
- MnmE, tRNA U34 5-carboxymethylaminomethyl modifying GTPase MnmE/TrmE (COG0486): AYWB_RS03255 (WP_011412943.1, 460 aa)
- MnmG, tRNA U34 5-carboxymethylaminomethyl modifying enzyme MnmG/GidA (COG0445): AYWB_RS02160 (WP_041640020.1, 618 aa)
- PcnB, tRNA nucleotidyltransferase/poly(A) polymerase (COG0617; EC 2.7.7.72): AYWB_RS02990 (WP_011412886.1, 407 aa)
- SpoU, tRNA G18 (ribose-2'-O)-methylase SpoU (COG0566; EC 2.1.1.34): AYWB_RS02245 (WP_011412749.1, 235 aa), AYWB_RS02840 (WP_011412855.1, 234 aa)
- TadA, tRNA(Arg) A34 adenosine deaminase TadA (COG0590; EC 3.5.4.33): AYWB_RS02985 (WP_011412885.1, 161 aa)
- RluF, tRNA(Tyr)-35 pseudouridylate synthase RluF (COG1187): AYWB_RS02365 (WP_011412763.1, 245 aa)
- TilS, tRNA(Ile)-lysidine synthase TilS/MesJ or tRNA-C32 2-thiocytidine synthase TtcA (COG0037; EC 6.3.4.19;EC 2.8.1.-): AYWB_RS02920 (WP_011412871.1, 436 aa)
- TapT, tRNA-U47 aminocarboxypropyltransferase TapT (COG1187; EC:2.5.1.25): AYWB_RS02365 (WP_011412763.1, 245 aa)
- TrmK, tRNA-A22 N1-methylase (COG2384; EC 2.1.1.217): AYWB_RS00500 (WP_011412390.1, 147 aa)
- TrmR, tRNA 5-hydroxyU34 O-methylase TrmR/YrrM (COG4122; EC 2.1.1.-): AYWB_RS01995 (WP_011412700.1, 205 aa)
- TruA, tRNA-U38,U39,U40 pseudouridine synthase TruA (COG0101; EC 5.4.99.12): AYWB_RS02415 (WP_011412773.1, 243 aa)
- TruB, tRNA-U55 pseudouridine synthase TruB (COG0130; EC 5.4.99.25): AYWB_RS02370 (WP_011412764.1, 283 aa)
Not found in this genome: DusA (COG0042), MiaB (COG0621), MiaE (COG4445), TsaD (COG0533), TcdA (COG1179), Bud32 (COG3642), Pcc1 (COG2892), Trm11 (COG1041), TrmB (COG0220), MnmC (COG4121), QueA (COG0809), QueC (COG0603), QueD (COG0720), QueE (COG0602), QueFC (COG0780), QueG (COG1600), CCA1 (COG1746), Cgi121 (COG1617), Gcd14 (COG2519), Pus10 (COG1258), SEN2 (COG1676), SelU (COG2603), Tan1 (COG1818), Tgt (COG0343), Thg1 (COG4021), TiaS (COG1571), TmcA (COG1444), TmcAL (COG1323), Trl1 (COG5324), Trm4 (COG0144), Trm5 (COG2520), Trm7 (COG0293), TrmA (COG2265), TrmFO (COG1206), TrmJ (COG0565), Dcm (COG0270), CmoB (COG0500), CmoM (COG2227), TrmL (COG0219), TrmN6 (COG4123), TrmO (COG1720), TrmY (COG1901), Trm1 (COG1867), Trm10 (COG2419), Trm14 (COG0116), TruD (COG0585), Tyw1 (COG0731), Tyw3 (COG1590),  (COG2117)
